S-adenosyl-L-methionine biosynthesis in Brochothrix thermosphacta

Class: Amino-acid biosynthesis. Proteins placed by automatic annotation (unreviewed entries).

Sub-pathway: S-adenosyl-L-methionine from L-methionine
Step 1 of 1: methionine adenosyltransferase (EC 2.5.1.6). Genes: metK (CNY62_11460, A0A1D2LKG8)
  L-methionine + ATP + H2O = S-adenosyl-L-methionine + phosphate + diphosphate [RHEA:21080]
